PDCD10
Organism: Homo sapiens
Evidence: text mining, prediction, high-throughput screens or automatic expansion of pathway diagrams; not curated as such by hand
Identifier: Q9BUL8
Protein name: Programmed cell death protein 10

Text-mined or predicted regulation:
1. E2F4 (Transcription factor E2F4) regulates transcription of PDCD10 [HTRIdb, PAZAR, DoRothEA confidence D; PMID 17531812]
2. Transcription factors without a cited paper, each regulates transcription of PDCD10: CTCF, FOS, FOXA1, HNF4A, MITF, RUNX1, SPI1 [PAZAR, DoRothEA confidence D]; SIX5, TFAP2C [ENCODE-proximal]; THAP11 [HOCOMOCO, ReMap, DoRothEA confidence C]